One subsystem of Lelliottia_amnigena_S34_bc34_testmultiplegenomes (TheMEMOLab/SalmonMicrobialGenomeAtlas_SMGA), a genome-scale metabolic model of Lelliottia amnigena: 38 reactions and 73 genes.

1. 6-phospho-beta-glucosidase, EC 3.2.1.86
   H2O + Salicin 6-phosphate => 2-(Hydroxymethyl)phenol + D-Glucose 6-phosphate  (cytosol)
   Genes: Lelliottia_amnigena_S34_bc34__testmultiplegenomes.RAST.CDS.4576 or Lelliottia_amnigena_S34_bc34__testmultiplegenomes.RAST.CDS.3150 or Lelliottia_amnigena_S34_bc34__testmultiplegenomes.RAST.CDS.4877 or Lelliottia_amnigena_S34_bc34__testmultiplegenomes.RAST.CDS.2841 or Lelliottia_amnigena_S34_bc34__testmultiplegenomes.RAST.CDS.435 or Lelliottia_amnigena_S34_bc34__testmultiplegenomes.RAST.CDS.2840 or Lelliottia_amnigena_S34_bc34__testmultiplegenomes.RAST.CDS.3507 or Lelliottia_amnigena_S34_bc34__testmultiplegenomes.RAST.CDS.3711 or Lelliottia_amnigena_S34_bc34__testmultiplegenomes.RAST.CDS.3508 or Lelliottia_amnigena_S34_bc34__testmultiplegenomes.RAST.CDS.3149

2. Glucose-6-Phosphate Isomerase, EC 5.3.1.9
   D-Glucose 6-phosphate <=> D-Fructose 6-phosphate  (cytosol)
   Genes: Lelliottia_amnigena_S34_bc34__testmultiplegenomes.RAST.CDS.5118

3. beta-D-Glucose 6-phosphate ketol-isomerase, EC 5.3.1.9
   beta-D-glucose 6-phosphate <=> D-Fructose 6-phosphate  (cytosol)
   Genes: Lelliottia_amnigena_S34_bc34__testmultiplegenomes.RAST.CDS.5118

4. Phosphofructokinase, EC 2.7.1.11
   ATP + D-Fructose 6-phosphate => ADP + D-Fructose 1,6-bisphosphate + H+  (cytosol)
   Genes: (Lelliottia_amnigena_S34_bc34__testmultiplegenomes.RAST.CDS.1000 or Lelliottia_amnigena_S34_bc34__testmultiplegenomes.RAST.CDS.1001) or Lelliottia_amnigena_S34_bc34__testmultiplegenomes.RAST.CDS.4696

5. Fructose-Bisphosphate Aldolase, EC 4.1.2.13
   D-Fructose 1,6-bisphosphate <=> Dihydroxyacetone phosphate + Glyceraldehyde 3-phosphate  (cytosol)
   Genes: (Lelliottia_amnigena_S34_bc34__testmultiplegenomes.RAST.CDS.3737 or Lelliottia_amnigena_S34_bc34__testmultiplegenomes.RAST.CDS.3738) or Lelliottia_amnigena_S34_bc34__testmultiplegenomes.RAST.CDS.2802

6. Triose-Phosphate Isomerase, EC 5.3.1.1
   Dihydroxyacetone phosphate <=> Glyceraldehyde 3-phosphate  (cytosol)
   Genes: Lelliottia_amnigena_S34_bc34__testmultiplegenomes.RAST.CDS.4692

7. Glyceraldehyde-3-Phosphate Dehydrogenase, EC 1.2.1.12, 1.2.1.59
   Glyceraldehyde 3-phosphate + NAD+ + phosphate <=> 3-Phospho-D-glyceroyl phosphate + H+ + NADH  (cytosol)
   Genes: Lelliottia_amnigena_S34_bc34__testmultiplegenomes.RAST.CDS.1489 or Lelliottia_amnigena_S34_bc34__testmultiplegenomes.RAST.CDS.1488 or Lelliottia_amnigena_S34_bc34__testmultiplegenomes.RAST.CDS.926

8. Acylphosphatase, EC 3.6.1.7
   3-Phospho-D-glyceroyl phosphate + H2O => 3-Phospho-D-glycerate + H+ + phosphate  (cytosol)
   Genes: Lelliottia_amnigena_S34_bc34__testmultiplegenomes.RAST.CDS.3503 or Lelliottia_amnigena_S34_bc34__testmultiplegenomes.RAST.CDS.632 or Lelliottia_amnigena_S34_bc34__testmultiplegenomes.RAST.CDS.3501 or Lelliottia_amnigena_S34_bc34__testmultiplegenomes.RAST.CDS.3502

9. Phosphoglycerate Kinase, EC 2.7.2.3
   3-Phospho-D-glycerate + ATP <=> 3-Phospho-D-glyceroyl phosphate + ADP  (cytosol)
   Genes: Lelliottia_amnigena_S34_bc34__testmultiplegenomes.RAST.CDS.3739 or Lelliottia_amnigena_S34_bc34__testmultiplegenomes.RAST.CDS.3740

10. Phosphoglycerate Mutase, EC 5.4.2.1, 5.4.2.11, 5.4.2.12
   D-Glycerate 2-phosphate <=> 3-Phospho-D-glycerate  (cytosol)
   Genes: (Lelliottia_amnigena_S34_bc34__testmultiplegenomes.RAST.CDS.5565 or Lelliottia_amnigena_S34_bc34__testmultiplegenomes.RAST.CDS.333) or Lelliottia_amnigena_S34_bc34__testmultiplegenomes.RAST.CDS.4983

11. Fructose-Bisphosphatase, EC 3.1.3.11
   D-Fructose 1,6-bisphosphate + H2O => D-Fructose 6-phosphate + phosphate  (cytosol)
   Genes: Lelliottia_amnigena_S34_bc34__testmultiplegenomes.RAST.CDS.5382 or Lelliottia_amnigena_S34_bc34__testmultiplegenomes.RAST.CDS.4688

12. Phosphoglucomutase, EC 5.4.2.2, 5.4.2.5, 5.4.2.8
   D-Glucose 1-phosphate <=> D-Glucose 6-phosphate  (cytosol)
   Genes: Lelliottia_amnigena_S34_bc34__testmultiplegenomes.RAST.CDS.274 or Lelliottia_amnigena_S34_bc34__testmultiplegenomes.RAST.CDS.273

13. Salicin 6 phosphate glucohydrolase
   H2O + Salicin 6-phosphate => 2-(Hydroxymethyl)phenol + beta-D-glucose 6-phosphate  (cytosol)
   Genes: Lelliottia_amnigena_S34_bc34__testmultiplegenomes.RAST.CDS.3507 or Lelliottia_amnigena_S34_bc34__testmultiplegenomes.RAST.CDS.3149 or Lelliottia_amnigena_S34_bc34__testmultiplegenomes.RAST.CDS.3508 or Lelliottia_amnigena_S34_bc34__testmultiplegenomes.RAST.CDS.3711 or Lelliottia_amnigena_S34_bc34__testmultiplegenomes.RAST.CDS.3150 or Lelliottia_amnigena_S34_bc34__testmultiplegenomes.RAST.CDS.4576 or Lelliottia_amnigena_S34_bc34__testmultiplegenomes.RAST.CDS.2841 or Lelliottia_amnigena_S34_bc34__testmultiplegenomes.RAST.CDS.4877 or Lelliottia_amnigena_S34_bc34__testmultiplegenomes.RAST.CDS.435 or Lelliottia_amnigena_S34_bc34__testmultiplegenomes.RAST.CDS.2840

14. phosphoglucomutase
   beta D-Glucose 1-phosphate <=> beta-D-glucose 6-phosphate  (cytosol)
   Genes: Lelliottia_amnigena_S34_bc34__testmultiplegenomes.RAST.CDS.1957

15. Arbutin 6-phosphate glucohydrolase, EC 3.2.1.86
   Arbutin 6-phosphate + H2O => D-Glucose 6-phosphate + Hydroquinone  (cytosol)
   Genes: Lelliottia_amnigena_S34_bc34__testmultiplegenomes.RAST.CDS.3150 or Lelliottia_amnigena_S34_bc34__testmultiplegenomes.RAST.CDS.4576 or Lelliottia_amnigena_S34_bc34__testmultiplegenomes.RAST.CDS.2841 or Lelliottia_amnigena_S34_bc34__testmultiplegenomes.RAST.CDS.4877 or Lelliottia_amnigena_S34_bc34__testmultiplegenomes.RAST.CDS.435 or Lelliottia_amnigena_S34_bc34__testmultiplegenomes.RAST.CDS.2840 or Lelliottia_amnigena_S34_bc34__testmultiplegenomes.RAST.CDS.3507 or Lelliottia_amnigena_S34_bc34__testmultiplegenomes.RAST.CDS.3508 or Lelliottia_amnigena_S34_bc34__testmultiplegenomes.RAST.CDS.3149 or Lelliottia_amnigena_S34_bc34__testmultiplegenomes.RAST.CDS.3711

16. Arbutin 6-phosphate glucohydrolase
   Arbutin 6-phosphate + H2O => beta-D-glucose 6-phosphate + Hydroquinone  (cytosol)
   Genes: Lelliottia_amnigena_S34_bc34__testmultiplegenomes.RAST.CDS.2841 or Lelliottia_amnigena_S34_bc34__testmultiplegenomes.RAST.CDS.4877 or Lelliottia_amnigena_S34_bc34__testmultiplegenomes.RAST.CDS.3150 or Lelliottia_amnigena_S34_bc34__testmultiplegenomes.RAST.CDS.4576 or Lelliottia_amnigena_S34_bc34__testmultiplegenomes.RAST.CDS.2840 or Lelliottia_amnigena_S34_bc34__testmultiplegenomes.RAST.CDS.435 or Lelliottia_amnigena_S34_bc34__testmultiplegenomes.RAST.CDS.3507 or Lelliottia_amnigena_S34_bc34__testmultiplegenomes.RAST.CDS.3149 or Lelliottia_amnigena_S34_bc34__testmultiplegenomes.RAST.CDS.3508 or Lelliottia_amnigena_S34_bc34__testmultiplegenomes.RAST.CDS.3711

17. alcohol dehydrogenase (ethanol), EC 1.1.1.1, 1.1.1.71
   Ethanol + NAD+ <=> Acetaldehyde + H+ + NADH  (cytosol)
   Genes: Lelliottia_amnigena_S34_bc34__testmultiplegenomes.RAST.CDS.2135 or Lelliottia_amnigena_S34_bc34__testmultiplegenomes.RAST.CDS.2134 or Lelliottia_amnigena_S34_bc34__testmultiplegenomes.RAST.CDS.1042 or Lelliottia_amnigena_S34_bc34__testmultiplegenomes.RAST.CDS.2136 or Lelliottia_amnigena_S34_bc34__testmultiplegenomes.RAST.CDS.1043 or Lelliottia_amnigena_S34_bc34__testmultiplegenomes.RAST.CDS.5011 or Lelliottia_amnigena_S34_bc34__testmultiplegenomes.RAST.CDS.4126

18. Aldehyde Dehydrogenase (Acetaldehyde, NADP), EC 1.2.1.-, 1.2.1.4, 1.2.1.5
   Acetaldehyde + H2O + NADP+ => Acetate + 2 H+ + NADPH  (cytosol)
   Genes: Lelliottia_amnigena_S34_bc34__testmultiplegenomes.RAST.CDS.3867 or (Lelliottia_amnigena_S34_bc34__testmultiplegenomes.RAST.CDS.6039 or Lelliottia_amnigena_S34_bc34__testmultiplegenomes.RAST.CDS.6040) or Lelliottia_amnigena_S34_bc34__testmultiplegenomes.RAST.CDS.5012 or Lelliottia_amnigena_S34_bc34__testmultiplegenomes.RAST.CDS.3874

19. Acetyl Coenzyme A Synthetase, EC 6.2.1.1
   Acetate + ATP + CoA => Acetyl-CoA + AMP + Diphosphate  (cytosol)
   Genes: Lelliottia_amnigena_S34_bc34__testmultiplegenomes.RAST.CDS.5192 or Lelliottia_amnigena_S34_bc34__testmultiplegenomes.RAST.CDS.5193

20. pyruvate dehydrogenase (dihydrolipoamide) reversible, EC 2.3.1.12, 2.3.1.168
   S-Acetyldihydrolipoamide + CoA <=> Acetyl-CoA + dihydrolipoamide  (cytosol)
   Genes: Lelliottia_amnigena_S34_bc34__testmultiplegenomes.RAST.CDS.5702

21. pyruvate dehydrogenase (dihydrolipoamide dehydrogenase)
   dihydrolipoamide + NAD+ => H+ + lipoamide + NADH  (cytosol)
   Genes: (Lelliottia_amnigena_S34_bc34__testmultiplegenomes.RAST.CDS.5703 or Lelliottia_amnigena_S34_bc34__testmultiplegenomes.RAST.CDS.5704) or (Lelliottia_amnigena_S34_bc34__testmultiplegenomes.RAST.CDS.5703 or Lelliottia_amnigena_S34_bc34__testmultiplegenomes.RAST.CDS.5704)

22. Thiamin diphosphate carboxylase
   Acetaldehyde + Thiamine diphosphate <=> Hydroxy ethyl Thiamin diphosphate  (cytosol)
   Genes: Lelliottia_amnigena_S34_bc34__testmultiplegenomes.RAST.CDS.3069

23. 6-phospho-beta-glucosidase
   6-Phospho-beta-D-glucosyl-(1,4)-D-glucose + H2O => D-Glucose 6-phosphate + D-glucose  (cytosol)
   Genes: Lelliottia_amnigena_S34_bc34__testmultiplegenomes.RAST.CDS.2841 or Lelliottia_amnigena_S34_bc34__testmultiplegenomes.RAST.CDS.4877 or Lelliottia_amnigena_S34_bc34__testmultiplegenomes.RAST.CDS.3150 or Lelliottia_amnigena_S34_bc34__testmultiplegenomes.RAST.CDS.4576 or Lelliottia_amnigena_S34_bc34__testmultiplegenomes.RAST.CDS.2840 or Lelliottia_amnigena_S34_bc34__testmultiplegenomes.RAST.CDS.435 or Lelliottia_amnigena_S34_bc34__testmultiplegenomes.RAST.CDS.3507 or Lelliottia_amnigena_S34_bc34__testmultiplegenomes.RAST.CDS.3149 or Lelliottia_amnigena_S34_bc34__testmultiplegenomes.RAST.CDS.3508 or Lelliottia_amnigena_S34_bc34__testmultiplegenomes.RAST.CDS.3711

24. Glucose-1-phosphatase, EC 3.1.3.10
   D-Glucose 1-phosphate + H2O <=> D-glucose + phosphate  (cytosol)
   Genes: (Lelliottia_amnigena_S34_bc34__testmultiplegenomes.RAST.CDS.689 or Lelliottia_amnigena_S34_bc34__testmultiplegenomes.RAST.CDS.690 or Lelliottia_amnigena_S34_bc34__testmultiplegenomes.RAST.CDS.688) or Lelliottia_amnigena_S34_bc34__testmultiplegenomes.RAST.CDS.4744

25. aldose 1-epimerase (glucose), reversible
   beta D-glucose <=> D-glucose  (cytosol)
   Genes: Lelliottia_amnigena_S34_bc34__testmultiplegenomes.RAST.CDS.335 or Lelliottia_amnigena_S34_bc34__testmultiplegenomes.RAST.CDS.334

26. Hexokinase (D-Glucose:ATP), EC 2.7.1.1, 2.7.1.2
   ATP + D-glucose => ADP + D-Glucose 6-phosphate + H+  (cytosol)
   Genes: Lelliottia_amnigena_S34_bc34__testmultiplegenomes.RAST.CDS.3066 or Lelliottia_amnigena_S34_bc34__testmultiplegenomes.RAST.CDS.3067

27. Enolase, EC 4.2.1.11
   D-Glycerate 2-phosphate <=> H2O + Phosphoenolpyruvate  (cytosol)
   Genes: Lelliottia_amnigena_S34_bc34__testmultiplegenomes.RAST.CDS.3573

28. Pyruvate Kinase, EC 2.7.1.40
   ADP + H+ + Phosphoenolpyruvate => ATP + Pyruvate  (cytosol)
   Genes: Lelliottia_amnigena_S34_bc34__testmultiplegenomes.RAST.CDS.2366 or Lelliottia_amnigena_S34_bc34__testmultiplegenomes.RAST.CDS.1094 or Lelliottia_amnigena_S34_bc34__testmultiplegenomes.RAST.CDS.2364 or Lelliottia_amnigena_S34_bc34__testmultiplegenomes.RAST.CDS.2365

29. L-Lactate Dehydrogenase, EC 1.1.1.27
   L-lactate + NAD+ <=> H+ + NADH + Pyruvate  (cytosol)
   Genes: Lelliottia_amnigena_S34_bc34__testmultiplegenomes.RAST.CDS.1571 or Lelliottia_amnigena_S34_bc34__testmultiplegenomes.RAST.CDS.4990

30. phosphoenolpyruvate synthase, EC 2.7.9.2
   ATP + H2O + Pyruvate => AMP + 2 H+ + Phosphoenolpyruvate + phosphate  (cytosol)
   Genes: Lelliottia_amnigena_S34_bc34__testmultiplegenomes.RAST.CDS.1061

31. GTP:Pyruvate O2-Phosphotransferase
   GDP + H+ + Phosphoenolpyruvate => GTP + Pyruvate  (cytosol)
   Genes: Lelliottia_amnigena_S34_bc34__testmultiplegenomes.RAST.CDS.1094 or Lelliottia_amnigena_S34_bc34__testmultiplegenomes.RAST.CDS.2365 or Lelliottia_amnigena_S34_bc34__testmultiplegenomes.RAST.CDS.2364 or Lelliottia_amnigena_S34_bc34__testmultiplegenomes.RAST.CDS.2366

32. CTP:Pyruvate O2-Phosphotransferase
   CDP + H+ + Phosphoenolpyruvate => CTP + Pyruvate  (cytosol)
   Genes: Lelliottia_amnigena_S34_bc34__testmultiplegenomes.RAST.CDS.2366 or Lelliottia_amnigena_S34_bc34__testmultiplegenomes.RAST.CDS.1094 or Lelliottia_amnigena_S34_bc34__testmultiplegenomes.RAST.CDS.2364 or Lelliottia_amnigena_S34_bc34__testmultiplegenomes.RAST.CDS.2365

33. UTP:Pyruvate O2-Phosphotransferase
   H+ + Phosphoenolpyruvate + UDP => Pyruvate + UTP  (cytosol)
   Genes: Lelliottia_amnigena_S34_bc34__testmultiplegenomes.RAST.CDS.2366 or Lelliottia_amnigena_S34_bc34__testmultiplegenomes.RAST.CDS.2365 or Lelliottia_amnigena_S34_bc34__testmultiplegenomes.RAST.CDS.2364 or Lelliottia_amnigena_S34_bc34__testmultiplegenomes.RAST.CDS.1094

34. DATP:Pyruvate O2-Phosphotransferase, EC 2.7.1.40
   dADP + H+ + Phosphoenolpyruvate => dATP + Pyruvate  (cytosol)
   Genes: Lelliottia_amnigena_S34_bc34__testmultiplegenomes.RAST.CDS.2366 or Lelliottia_amnigena_S34_bc34__testmultiplegenomes.RAST.CDS.1094 or Lelliottia_amnigena_S34_bc34__testmultiplegenomes.RAST.CDS.2365 or Lelliottia_amnigena_S34_bc34__testmultiplegenomes.RAST.CDS.2364

35. DATP:Pyruvate O2-Phosphotransferase
   dGDP + H+ + Phosphoenolpyruvate => dGTP + Pyruvate  (cytosol)
   Genes: Lelliottia_amnigena_S34_bc34__testmultiplegenomes.RAST.CDS.1094 or Lelliottia_amnigena_S34_bc34__testmultiplegenomes.RAST.CDS.2365 or Lelliottia_amnigena_S34_bc34__testmultiplegenomes.RAST.CDS.2364 or Lelliottia_amnigena_S34_bc34__testmultiplegenomes.RAST.CDS.2366

36. fructose-1-phosphate kinase, EC 2.7.1.56
   ATP + D-Fructose 1-phosphate => ADP + D-Fructose 1,6-bisphosphate + H+  (cytosol)
   Genes: Lelliottia_amnigena_S34_bc34__testmultiplegenomes.RAST.CDS.2880

37. glucose-1-phosphate adenylyltransferase, EC 2.7.7.27
   ATP + D-Glucose 1-phosphate + H+ => ADP alpha-D-glucoside(2-) + Diphosphate  (cytosol)
   Genes: Lelliottia_amnigena_S34_bc34__testmultiplegenomes.RAST.CDS.4387 or Lelliottia_amnigena_S34_bc34__testmultiplegenomes.RAST.CDS.4385 or Lelliottia_amnigena_S34_bc34__testmultiplegenomes.RAST.CDS.4386

38. Phosphofructokinase, EC 2.7.1.11, 2.7.1.144, 2.7.1.56
   ATP + D-Tagatose 6-phosphate => ADP + H+ + D-Tagatose 1,6-biphosphate  (cytosol)
   Genes: Lelliottia_amnigena_S34_bc34__testmultiplegenomes.RAST.CDS.4696 or (Lelliottia_amnigena_S34_bc34__testmultiplegenomes.RAST.CDS.1000 or Lelliottia_amnigena_S34_bc34__testmultiplegenomes.RAST.CDS.1001)

Subsystem: Glycolysis/gluconeogenesis